A KEGG organism pathway
Organism: Thalassospira indica (Prokaryotes > Bacteria > Alphaproteobacteria > Thalassospira)
The steps and any description are KEGG's general ones. This genome's genes are matched to them by orthology.
Only part of this genome's gene assignments is listed here.

[Reaction sequence 1 (genes listed for only part of it)]
1) L-Glutamate => 4-Aminobutanoate. Reaction R00261.
2) 4-Aminobutanoate <=> Succinate semialdehyde. 4-Aminobutanoate + Pyruvate <=> Succinate semialdehyde + L-Alanine (R10178, EC 2.6.1.96). Catalysed by 4-aminobutyrate---pyruvate transaminase: DY252_00205.
3) Succinate semialdehyde => Succinate. Succinate semialdehyde + NAD+ + H2O <=> Succinate + NADH + H+ (R00713, EC 1.2.1.16). Catalysed by succinate-semialdehyde dehydrogenase / glutarate-semialdehyde dehydrogenase: DY252_08665, DY252_16000, DY252_19380. Alternatively: Succinate semialdehyde + NADP+ + H2O <=> Succinate + NADPH + H+ (R00714, EC 1.2.1.16, 1.2.1.79). Catalysed by succinate-semialdehyde dehydrogenase / glutarate-semialdehyde dehydrogenase: DY252_08665, DY252_16000, DY252_19380.

[Further reactions]
L-Glutamate <=> Ammonia + 2-Oxoglutarate. L-Glutamate + NAD+ + H2O <=> 2-Oxoglutarate + Ammonia + NADH + H+ (R00243, EC 1.4.1.2). Catalysed by glutamate dehydrogenase: DY252_02675.
L-Glutamate <=> Ammonia + 2-Oxoglutarate. L-Glutamate + NADP+ + H2O <=> 2-Oxoglutarate + Ammonia + NADPH + H+ (R00248, EC 1.4.1.13, 1.4.1.4). Catalysed by glutamate dehydrogenase (NADP+): DY252_15035; glutamate synthase (NADPH) large chain: DY252_03855; glutamate synthase (NADPH) small chain: DY252_03850.
L-Glutamine + 2-Oxoglutarate => L-Glutamate. 2 L-Glutamate + NADP+ <=> L-Glutamine + 2-Oxoglutarate + NADPH + H+ (R00114, EC 1.4.1.13). Catalysed by glutamate synthase (NADPH) large chain: DY252_03855; glutamate synthase (NADPH) small chain: DY252_03850.
L-Glutamate => L-Glutamine. ATP + L-Glutamate + Ammonia <=> ADP + Orthophosphate + L-Glutamine (R00253, EC 6.3.1.2). Catalysed by glutamine synthetase: glnT (DY252_08035), DY252_10220, DY252_13710, glnA (DY252_14535), DY252_20285.
L-Glutamine => Ammonia + L-Glutamate. L-Glutamine + H2O <=> L-Glutamate + Ammonia (R00256, EC 3.5.1.2, 6.3.5.5). Catalysed by carbamoyl-phosphate synthase large subunit: DY252_05535; carbamoyl-phosphate synthase small subunit: DY252_05540; phosphoribosylformylglycinamidine synthase subunit PurQ / glutaminase: purQ (DY252_07050).
L-Glutamine => Carbamoyl phosphate. 2 ATP + L-Glutamine + HCO3- + H2O <=> 2 ADP + Orthophosphate + L-Glutamate + Carbamoyl phosphate (R00575, EC 6.3.5.5). Catalysed by carbamoyl-phosphate synthase large subunit: DY252_05535; carbamoyl-phosphate synthase small subunit: DY252_05540.
L-Glutamine => D-Glucosamine 6-phosphate. L-Glutamine + D-Fructose 6-phosphate <=> L-Glutamate + D-Glucosamine 6-phosphate (R00768, EC 2.6.1.16). Catalysed by glutamine---fructose-6-phosphate transaminase (isomerizing): glmS (DY252_15555).
L-Glutamine => 5-Phosphoribosylamine. 5-Phosphoribosylamine + Diphosphate + L-Glutamate <=> L-Glutamine + 5-Phospho-alpha-D-ribose 1-diphosphate + H2O (R01072, EC 2.4.2.14). Catalysed by amidophosphoribosyltransferase: DY252_15300.
(S)-1-Pyrroline-5-carboxylate <=> L-Glutamate. (S)-1-Pyrroline-5-carboxylate + NAD+ + 2 H2O <=> L-Glutamate + NADH + H+ (R00707, EC 1.2.1.88). Catalysed by RHH-type transcriptional regulator, proline utilization regulon repressor / proline dehydrogenase / delta 1-pyrroline-5-carboxylate dehydrogenase: putA (DY252_15065).
(S)-1-Pyrroline-5-carboxylate <=> L-Glutamate. (S)-1-Pyrroline-5-carboxylate + NADP+ + 2 H2O <=> L-Glutamate + NADPH + H+ (R00708, EC 1.2.1.88). Catalysed by RHH-type transcriptional regulator, proline utilization regulon repressor / proline dehydrogenase / delta 1-pyrroline-5-carboxylate dehydrogenase: putA.
Pyruvate => L-Alanine. L-Alanine + NAD+ + H2O <=> Pyruvate + Ammonia + NADH + H+ (R00396, EC 1.4.1.1). Catalysed by alanine dehydrogenase: ald (DY252_10185).
L-Aspartate <=> Oxaloacetate. L-Aspartate + 2-Oxoglutarate <=> Oxaloacetate + L-Glutamate (R00355, EC 2.6.1.1). Catalysed by aspartate aminotransferase: DY252_05420.
L-Aspartate => Oxaloacetate. L-Aspartate + H2O + Oxygen <=> Oxaloacetate + Ammonia + Hydrogen peroxide (R00357, EC 1.4.3.16). Catalysed by L-aspartate oxidase: DY252_19725.
L-Aspartate <=> L-Asparagine. ATP + L-Aspartate + L-Glutamine + H2O <=> AMP + Diphosphate + L-Asparagine + L-Glutamate (R00578, EC 6.3.5.4). Catalysed by asparagine synthase (glutamine-hydrolysing): asnB (DY252_04965), asnB (DY252_06695), asnB (DY252_06840), asnB (DY252_15760).
L-Aspartate => N6-(1,2-Dicarboxyethyl)-AMP. GTP + IMP + L-Aspartate <=> GDP + Orthophosphate + N6-(1,2-Dicarboxyethyl)-AMP (R01135, EC 6.3.4.4). Catalysed by adenylosuccinate synthase: DY252_11400.
N6-(1,2-Dicarboxyethyl)-AMP => Fumarate. N6-(1,2-Dicarboxyethyl)-AMP <=> Fumarate + AMP (R01083, EC 4.3.2.2). Catalysed by adenylosuccinate lyase: DY252_07100.
L-Aspartate => N-Carbamoyl-L-aspartate. Carbamoyl phosphate + L-Aspartate <=> Orthophosphate + N-Carbamoyl-L-aspartate (R01397, EC 2.1.3.2). Catalysed by aspartate carbamoyltransferase catalytic subunit: DY252_11645.
L-Aspartate => N-(L-Arginino)succinate. ATP + L-Citrulline + L-Aspartate <=> AMP + Diphosphate + N-(L-Arginino)succinate (R01954, EC 6.3.4.5). Catalysed by argininosuccinate synthase: DY252_22110.
N-(L-Arginino)succinate => Fumarate. N-(L-Arginino)succinate <=> Fumarate + L-Arginine (R01086, EC 4.3.2.1). Catalysed by argininosuccinate lyase: argH (DY252_04115).

This pathway is Alanine, aspartate and glutamate metabolism - Thalassospira indica.
KEGG pathway tii00250
Class: Metabolism > Amino acid metabolism
